A KEGG organism pathway
Organism: Lentibacillus sp. CBA3610 (Prokaryotes > Bacteria > Bacilli > Lentibacillus)
Derived from the reference map by orthology, which does not show that the pathway is active here.
Only part of this genome's gene assignments is listed here.

## Reaction sequence 1 (genes listed for only part of it)
1. L-Glutamyl-tRNA(Glu) => (S)-4-Amino-5-oxopentanoate. Reaction R04109.
2. (S)-4-Amino-5-oxopentanoate => 5-Aminolevulinate. 5-Aminolevulinate <=> (S)-4-Amino-5-oxopentanoate (R02272, EC 5.4.3.8). Catalysed by glutamate-1-semialdehyde 2,1-aminomutase: hemL (Len3610_08255).
3. 5-Aminolevulinate => Porphobilinogen. 2 5-Aminolevulinate <=> Porphobilinogen + 2 H2O (R00036, EC 4.2.1.24). Catalysed by porphobilinogen synthase: hemB (Len3610_08260).
4. Porphobilinogen => Hydroxymethylbilane. 4 Porphobilinogen + H2O <=> Hydroxymethylbilane + 4 Ammonia (R00084, EC 2.5.1.61). Catalysed by hydroxymethylbilane synthase: hemC (Len3610_08270).
5. Hydroxymethylbilane => Uroporphyrinogen III. Reaction R03165.
6. Uroporphyrinogen III => Coproporphyrinogen III. Uroporphyrinogen III <=> Coproporphyrinogen III + 4 CO2 (R03197, EC 4.1.1.37). Catalysed by uroporphyrinogen decarboxylase: hemE (Len3610_01815).
7. Coproporphyrinogen III => Coproporphyrin III. Reaction R04178.
8. Coproporphyrin III => Fe-coproporphyrin III. Fe-coproporphyrin III + 2 H+ <=> Coproporphyrin III + Fe2+ (R11329, EC 4.99.1.9). Catalysed by protoporphyrin/coproporphyrin ferrochelatase: hemH (Len3610_01820).
9. Fe-coproporphyrin III => Heme. Fe-coproporphyrin III + 2 Hydrogen peroxide <=> Heme + 2 CO2 + 4 H2O (R11522, EC 1.3.98.5). Catalysed by hydrogen peroxide-dependent heme synthase: Len3610_13815.

## Further reactions
- Protoporphyrin => Heme. Protoporphyrin + Fe2+ <=> Heme + 2 H+ (R00310, EC 4.98.1.1). Catalysed by protoporphyrin/coproporphyrin ferrochelatase: hemH.
- Adenosyl cobyrinate hexaamide => Adenosyl cobinamide. ATP + Adenosyl cobyrinate hexaamide + (R)-1-Aminopropan-2-ol <=> ADP + Orthophosphate + Adenosyl cobinamide (R07302, EC 6.3.1.10). Catalysed by adenosylcobinamide-phosphate synthase: Len3610_02790.
- Adenosyl cobyrinate hexaamide => Adenosyl cobinamide phosphate. Adenosyl cobyrinate hexaamide + D-1-Aminopropan-2-ol O-phosphate + ATP <=> Adenosyl cobinamide phosphate + ADP + Orthophosphate (R06529, EC 6.3.1.10). Catalysed by adenosylcobinamide-phosphate synthase: Len3610_02790.
- Uroporphyrinogen I => Coproporphyrinogen I. Uroporphyrinogen I <=> Coproporphyrinogen I + 4 CO2 (R04972, EC 4.1.1.37). Catalysed by uroporphyrinogen decarboxylase: hemE.

This pathway is Porphyrin metabolism - Lentibacillus sp. CBA3610.
KEGG pathway lex00860
Class: Metabolism > Metabolism of cofactors and vitamins
